L-methionine biosynthesis via salvage pathway in Meridianimarinicoccus aquatilis

Class: Amino-acid biosynthesis. Proteins placed by automatic annotation (unreviewed entries).

Sub-pathway: S-methyl-5-thio-alpha-D-ribose 1-phosphate from S-methyl-5'-thioadenosine (phosphorylase route)
Step 1 of 1: S-methyl-5'-thioadenosine phosphorylase (EC 2.4.2.28). Genes: mtnP (E2L05_02390, A0A4V6PPI1)
  S-methyl-5'-thioadenosine + phosphate = 5-(methylsulfanyl)-alpha-D-ribose 1-phosphate + adenine [RHEA:11852]

Sub-pathway: L-methionine from S-methyl-5-thio-alpha-D-ribose 1-phosphate
Step 1 of 6: S-methyl-5-thioribose-1-phosphate isomerase (EC 5.3.1.23). Genes: mtnA (E2L05_11065, A0A4R6AVQ7)
  5-(methylsulfanyl)-alpha-D-ribose 1-phosphate = 5-(methylsulfanyl)-D-ribulose 1-phosphate [RHEA:19989]
